Thiamine biosynthesis in Candidatus Uabimicrobium amorphum SRT547

Genome GCF_009002475.1 (Planctomycetota); 1 of 11 orthologous groups present.

- ThiN, Thiamine pyrophosphokinase (COG1564; EC 2.7.6.2): UABAM_RS10630 (WP_151967981.1, 212 aa)
  thiamine + ATP = thiamine diphosphate + AMP + H(+)
Not found in this genome: ThiC (COG0422), ThiD (COG0351), ThiS (COG2104), ThiE (COG0352), ThiI (COG0301), ThiG (COG2022), ThiH (COG1060), ThiL (COG0611), ThiM (COG2145), ThiR (COG1992)
